L-homocysteine biosynthesis in Cycloclasticus zancles 78-ME

Class: Amino-acid biosynthesis. Proteins placed by automatic annotation (unreviewed entries).

Sub-pathway: L-homocysteine from S-adenosyl-L-homocysteine
Step 1 of 1: adenosylhomocysteinase (EC 3.13.2.1). Genes: ahcY (CYCME_0263, S5TUB0)
  S-adenosyl-L-homocysteine + H2O = L-homocysteine + adenosine [RHEA:21708]
